DTTP biosynthesis in Rostratula benghalensis

Class: Pyrimidine metabolism. Proteins placed by automatic annotation (unreviewed entries).

Member: thymidylate synthase (EC 2.1.1.45). Genes: Tyms (ROSBEN_R02077, A0A7L0CMP2)
  dUMP + (6R)-5,10-methylene-5,6,7,8-tetrahydrofolate = 7,8-dihydrofolate + dTMP [RHEA:12104]
